MapMan bin: Cell wall organisation > hemicellulose > xyloglucan > biosynthesis > 1,6-alpha-xylosyltransferase (XXT)
Species: Salvia bowleyana
Database: MapMan bin assignment (PLAZA 5.0)
Identifier: 21.2.1.1.2
Parent bin: Cell wall organisation > hemicellulose > xyloglucan > biosynthesis

Genes assigned to this bin (3):
- SalBow7G1309
- SalBow2G1834
- SalBow5G3441
